Araha.2499s0002 targets
Arabidopsis halleri, PlantRegMap

Method: promoter scan with the factor's binding motif, no further support

Genes with the motif in their promoter (251):
Araha.0005s0001 Araha.0279s0003 Araha.0403s0001 Araha.0443s0007 Araha.0488s0002 Araha.0503s0008 Araha.0632s0002 Araha.0656s0004 Araha.0656s0010 Araha.0665s0002 Araha.0665s0003 Araha.0687s0013 Araha.0795s0002 Araha.0838s0016 Araha.0892s0001 Araha.10017s0013 Araha.10079s0005 Araha.10135s0008 Araha.10572s0008 Araha.10789s0013 Araha.1084s0023 Araha.10959s0001 Araha.11127s0003 Araha.11196s0005 Araha.11237s0005
Araha.11242s0003 Araha.11242s0015 Araha.11429s0001 Araha.11551s0021 Araha.11715s0001 Araha.11756s0049 Araha.11756s0073 Araha.11756s0096 Araha.11756s0336 Araha.11756s0350 Araha.11756s0388 Araha.11756s0400 Araha.11756s0429 Araha.11756s0430 Araha.11756s0444 Araha.11916s0002 Araha.12092s0001 Araha.1212s0008 Araha.12231s0005 Araha.12348s0005 Araha.1246s0001 Araha.12494s0004 Araha.12520s0004 Araha.12691s0001 Araha.1272s0012
Araha.12749s0001 Araha.12759s0002 Araha.12985s0003 Araha.13184s0018 Araha.13216s0001 Araha.13266s0005 Araha.1329s0013 Araha.13406s0001 Araha.13406s0002 Araha.13428s0009 Araha.13465s0003 Araha.13696s0005 Araha.13696s0006 Araha.1373s0012 Araha.1388s0001 Araha.1403s0006 Araha.14100s0002 Araha.14169s0016 Araha.14169s0017 Araha.14221s0001 Araha.14319s0012 Araha.14397s0001 Araha.14499s0006 Araha.14574s0001 Araha.14656s0006
Araha.15021s0002 Araha.1545s0011 Araha.1561s0001 Araha.15627s0006 Araha.15831s0005 Araha.1602s0011 Araha.1602s0012 Araha.16110s0002 Araha.16118s0002 Araha.1612s0017 Araha.1657s0007 Araha.1745s0001 Araha.17718s0004 Araha.17796s0004 Araha.17879s0002 Araha.1822s0006 Araha.1826s0003 Araha.18319s0010 Araha.1831s0002 Araha.1853s0012 Araha.1861s0003 Araha.19103s0002 Araha.19152s0003 Araha.19411s0003 Araha.1949s0003
Araha.1949s0004 Araha.19508s0002 Araha.1964s0005 Araha.19679s0001 Araha.19845s0005 Araha.19868s0002 Araha.1995s0001 Araha.19984s0004 Araha.20405s0006 Araha.20436s0001 Araha.2056s0008 Araha.2099s0009 Araha.21083s0002 Araha.2112s0001 Araha.2117s0008 Araha.21185s0001 Araha.21235s0001 Araha.2135s0008 Araha.21615s0001 Araha.21679s0006 Araha.22087s0002 Araha.2214s0003 Araha.2219s0001 Araha.22764s0002 Araha.2310s0004
Araha.23363s0004 Araha.23391s0001 Araha.23567s0006 Araha.2370s0003 Araha.24158s0004 Araha.24237s0004 Araha.24263s0002 Araha.24263s0003 Araha.24278s0001 Araha.2521s0005 Araha.25327s0001 Araha.2541s0014 Araha.2578s0005 Araha.26158s0001 Araha.2637s0001 Araha.2668s0004 Araha.2771s0011 Araha.2773s0005 Araha.27788s0006 Araha.2822s0003 Araha.28244s0003 Araha.28276s0006 Araha.28771s0001 Araha.2878s0006 Araha.28901s0002
Araha.2923s0006 Araha.29831s0002 Araha.2991s0002 Araha.30505s0001 Araha.3055s0008 Araha.3072s0001 Araha.3072s0004 Araha.3093s0010 Araha.31737s0009 Araha.3199s0015 Araha.33049s0007 Araha.3327s0002 Araha.33322s0006 Araha.3362s0003 Araha.3362s0026 Araha.33903s0001 Araha.3403s0022 Araha.3415s0004 Araha.34752s0001 Araha.35568s0001 Araha.35673s0003 Araha.35673s0004 Araha.36284s0002 Araha.3642s0008 Araha.37875s0002
Araha.38138s0003 Araha.3837s0016 Araha.3897s0001 Araha.41843s0002 Araha.4197s0019 Araha.4262s0009 Araha.4280s0003 Araha.4309s0015 Araha.43676s0001 Araha.4425s0009 Araha.4507s0019 Araha.4532s0002 Araha.45668s0001 Araha.4706s0006 Araha.4706s0020 Araha.4706s0030 Araha.48111s0001 Araha.48281s0002 Araha.4830s0002 Araha.4881s0002 Araha.4940s0009 Araha.50036s0001 Araha.5115s0003 Araha.5196s0001 Araha.5235s0001
Araha.52435s0001 Araha.52989s0003 Araha.54571s0002 Araha.5506s0001 Araha.5534s0010 Araha.55679s0002 Araha.5618s0008 Araha.5675s0004 Araha.58172s0006 Araha.5843s0005 Araha.59593s0002 Araha.5983s0002 Araha.6032s0004 Araha.6052s0007 Araha.6095s0003 Araha.60968s0001 Araha.6120s0008 Araha.6152s0004 Araha.6170s0002 Araha.6174s0023 Araha.6213s0006 Araha.6243s0002 Araha.6396s0005 Araha.6581s0001 Araha.6755s0003
Araha.67943s0001 Araha.6832s0003 Araha.68811s0003 Araha.6951s0001 Araha.7037s0007 Araha.70919s0001 Araha.7110s0002 Araha.7206s0009 Araha.7389s0006 Araha.7406s0015 Araha.7406s0016 Araha.7517s0002 Araha.7517s0008 Araha.7562s0016 Araha.7743s0011 Araha.7784s0004 Araha.7784s0005 Araha.7834s0005 Araha.8163s0001 Araha.8689s0006 Araha.8703s0004 Araha.8855s0011 Araha.9061s0009 Araha.9271s0007 Araha.9547s0003
Araha.9960s0003
